A KEGG organism pathway
Organism: Desulfolithobacter dissulfuricans (Prokaryotes > Bacteria > Thermodesulfobacteriota > Desulfolithobacter)
The steps and any description are KEGG's general ones. This genome's genes are matched to them by orthology.

Interactions and regulation (reference wiring, genes placed by orthology):
Key: -> activation, -| inhibition, => induced expression, =| repressed expression, --- binding, -+- dissociation, ..> indirect effect, -/- lost interaction, ... state change.
GF1_13830 [cheA] -> cheY64H-1 (phosphorylation)
cheY64H-1 ..> the complex of GF1_09130 [fliN] + fliM + fliG
the complex of GF1_09130 [fliN] + fliM + fliG ..> the complex of motA-1 + motB
cheR1 -> GF1_03530 [mcp]/GF1_04190 [mcp]/GF1_08180 [mcp] (methylation, inhibition)
GF1_03530 [mcp]/GF1_04190 [mcp]/GF1_08180 [mcp] -> the complex of GF1_13800 [cheW] + GF1_13830 [cheA]
cheX64H_1/cheX64H_2 -| cheY64H-1 (dephosphorylation)
GF1_09130 [fliN] -| cheY64H-1 (dephosphorylation)
Dipeptide -> GF1_31350 [dppA]

Genes:
GF1_03530: hypothetical protein [K03406]
GF1_04190: methyl-accepting chemotaxis protein [K03406]
GF1_08180: hypothetical protein [K03406]
GF1_31350: ABC transporter substrate-binding protein [K12368]
GF1_13830: ATPase [K03407; EC 2.7.13.3]
GF1_13800: chemotaxis protein CheW [K03408]
cheY64H-1 (GF1_09330): response regulator [K03413]
cheX64H_1 (GF1_09340): chemotaxis protein CheX [K03409]
cheX64H_2 (GF1_09350): chemotaxis protein CheX [K03409]
cheR1 (GF1_13770): chemotaxis protein methyltransferase [K00575; EC 2.1.1.80]
fliG (GF1_09260): flagellar motor switch protein FliG [K02410]
fliM (GF1_09140): flagellar motor switch protein FliM [K02416]
GF1_09130: hypothetical protein [K02417]
motA-1 (GF1_09170): chemotaxis protein MotA [K02556]
motB (GF1_09160): chemotaxis protein MotB [K02557]

The pathway described above: Bacterial chemotaxis - Desulfolithobacter dissulfuricans
KEGG pathway ddu02030
Class: Cellular Processes > Cell motility
